Regulon: Do011056.1 targets (part 1 of 2)
Species: Dichanthelium oligosanthes
Database: PlantRegMap
Method: promoter scan with the factor's binding motif, no further support

Genes with the motif in their promoter (4808):
Do022731.1 Do021960.1 Do011199.1 Do011387.1 Do029472.1 Do005920.1 Do011382.1 Do027501.1 Do025644.1 Do008386.1 Do002104.1 Do016615.1 Do012364.1 Do029020.1 Do024523.1 Do009981.1 Do000639.1 Do005407.1 Do021073.1 Do009359.1 Do023884.1 Do025175.1 Do001604.1 Do013634.1 Do021011.1
Do013171.1 Do022912.1 Do013291.1 Do028323.1 Do000298.1 Do025957.1 Do022728.1 Do018088.1 Do014154.1 Do022663.1 Do019612.1 Do016312.1 Do011091.1 Do009061.1 Do012070.1 Do021185.1 Do006583.1 Do018919.1 Do004544.1 Do028752.1 Do028551.1 Do013385.1 Do029557.1 Do003619.1 Do000880.1
Do008107.1 Do019292.1 Do023097.1 Do020271.1 Do026757.1 Do016459.1 Do013235.1 Do014875.1 Do023087.1 Do021652.1 Do010790.1 Do002865.1 Do019749.1 Do021598.1 Do027524.1 Do007790.1 Do009032.1 Do004804.1 Do020149.1 Do013611.1 Do014854.1 Do009726.1 Do009400.1 Do003968.1 Do007446.1
Do008915.1 Do017417.1 Do028986.1 Do022840.1 Do012703.1 Do001688.1 Do016197.1 Do010743.1 Do026155.1 Do015439.1 Do020306.1 Do010300.1 Do000614.1 Do002138.1 Do003495.1 Do001322.1 Do018269.1 Do012167.1 Do029206.1 Do006943.1 Do020509.1 Do015700.1 Do010610.1 Do020345.1 Do012313.1
Do015749.1 Do028483.1 Do026055.1 Do007472.1 Do024165.1 Do016502.1 Do028169.1 Do011709.1 Do024835.1 Do004898.1 Do028523.1 Do008403.1 Do021571.1 Do010254.1 Do000057.1 Do007979.1 Do010896.1 Do023577.1 Do023367.1 Do006860.1 Do015532.1 Do009015.1 Do010388.1 Do015180.1 Do011430.1
Do016402.1 Do021263.1 Do000502.1 Do012767.1 Do002407.1 Do001371.1 Do016766.1 Do022934.1 Do005222.1 Do016240.1 Do028894.1 Do019626.1 Do005075.1 Do004296.1 Do016138.1 Do023405.1 Do010923.1 Do023674.1 Do012743.1 Do025959.1 Do000257.1 Do014508.1 Do004232.1 Do026076.1 Do029055.1
Do006582.1 Do005206.1 Do011045.1 Do006490.1 Do005261.1 Do001507.1 Do027855.1 Do024497.1 Do022282.1 Do003453.1 Do006349.1 Do024224.1 Do010945.1 Do016708.1 Do005854.1 Do025021.1 Do026071.1 Do027328.1 Do020619.1 Do003991.1 Do022235.1 Do017700.1 Do022704.1 Do017453.1 Do011256.1
Do020353.1 Do004153.1 Do003167.1 Do014927.1 Do011307.1 Do002370.1 Do019411.1 Do004256.1 Do015939.1 Do003643.1 Do001004.1 Do016893.1 Do008423.1 Do010196.1 Do007599.1 Do006154.1 Do010638.1 Do019442.1 Do015428.1 Do026659.1 Do014965.1 Do013710.1 Do010902.1 Do021752.1 Do013311.1
Do013819.1 Do012882.1 Do001474.1 Do004248.1 Do010995.1 Do006475.1 Do000579.1 Do019621.1 Do010971.1 Do023137.1 Do020862.1 Do029595.1 Do029600.1 Do010672.1 Do008253.1 Do029305.1 Do020922.1 Do025140.1 Do026192.1 Do028001.1 Do011375.1 Do014536.1 Do014832.1 Do018336.1 Do011512.1
Do011495.1 Do018946.1 Do000861.1 Do020961.1 Do020554.1 Do020307.1 Do002433.1 Do000340.1 Do005599.1 Do001922.1 Do011451.1 Do022646.1 Do025386.1 Do020278.1 Do023535.1 Do006277.1 Do023146.1 Do018843.1 Do027615.1 Do028423.1 Do006333.1 Do001590.1 Do001100.1 Do005811.1 Do018639.1
Do023283.1 Do022542.1 Do017862.1 Do017969.1 Do025961.1 Do010943.1 Do013801.1 Do013482.1 Do029510.1 Do021709.1 Do018321.1 Do016128.1 Do017265.1 Do002318.1 Do019513.1 Do019222.1 Do000711.1 Do029242.1 Do019607.1 Do014543.1 Do000149.1 Do017374.1 Do001464.1 Do006204.1 Do015753.1
Do006922.1 Do011282.1 Do008688.1 Do025986.1 Do000122.1 Do012717.1 Do024308.1 Do027853.1 Do010500.1 Do028746.1 Do016648.1 Do006698.1 Do016439.1 Do008908.1 Do007328.1 Do002657.1 Do022375.1 Do012409.1 Do007585.1 Do018190.1 Do019709.1 Do029850.1 Do014195.1 Do012341.1 Do013858.1
Do028926.1 Do009876.1 Do018582.1 Do011100.1 Do007292.1 Do012453.1 Do002434.1 Do020265.1 Do009025.1 Do004610.1 Do014665.1 Do028615.1 Do003941.1 Do004425.1 Do004856.1 Do025514.1 Do001365.1 Do028668.1 Do003562.1 Do028536.1 Do010392.1 Do028585.1 Do003246.1 Do001912.1 Do026567.1
Do005793.1 Do010354.1 Do025594.1 Do029678.1 Do008626.1 Do004422.1 Do019546.1 Do000480.1 Do023634.1 Do001104.1 Do020313.1 Do030001.1 Do017089.1 Do021480.1 Do007967.1 Do026242.1 Do014454.1 Do028645.1 Do026821.1 Do023877.1 Do029063.1 Do023744.1 Do028285.1 Do016848.1 Do024024.1
Do011501.1 Do015596.1 Do000294.1 Do007321.1 Do019132.1 Do008063.1 Do027361.1 Do021894.1 Do004643.1 Do011484.1 Do010305.1 Do017995.1 Do009875.1 Do006515.1 Do028223.1 Do025044.1 Do012468.1 Do007940.1 Do024806.1 Do029378.1 Do025705.1 Do016108.1 Do003032.1 Do024699.1 Do024749.1
Do023154.1 Do011516.1 Do009313.1 Do028822.1 Do024594.1 Do010840.1 Do024103.1 Do020157.1 Do002443.1 Do004893.1 Do020856.1 Do001133.1 Do021884.1 Do004858.1 Do016830.1 Do007641.1 Do027456.1 Do006803.1 Do014471.1 Do012772.1 Do019064.1 Do023922.1 Do011890.1 Do022225.1 Do021601.1
Do020194.1 Do003565.1 Do017088.1 Do011286.1 Do003182.1 Do023435.1 Do005799.1 Do014537.1 Do017228.1 Do011558.1 Do021430.1 Do003613.1 Do016297.1 Do006123.1 Do016817.1 Do005259.1 Do016523.1 Do010142.1 Do024107.1 Do007700.1 Do005039.1 Do014791.1 Do004963.1 Do001363.1 Do023774.1
Do029423.1 Do007303.1 Do021785.1 Do000136.1 Do006530.1 Do003882.1 Do028639.1 Do018391.1 Do018723.1 Do012120.1 Do010081.1 Do021661.1 Do027434.1 Do022811.1 Do021108.1 Do020799.1 Do024292.1 Do021556.1 Do018768.1 Do018996.1 Do008818.1 Do000725.1 Do028953.1 Do016751.1 Do003709.1
Do001592.1 Do012901.1 Do006134.1 Do001340.1 Do018228.1 Do006677.1 Do007821.1 Do010160.1 Do002342.1 Do004095.1 Do002033.1 Do016808.1 Do007356.1 Do008742.1 Do007946.1 Do005714.1 Do002730.1 Do020030.1 Do022291.1 Do013774.1 Do005011.1 Do025005.1 Do002900.1 Do010211.1 Do001862.1
Do022079.1 Do002623.1 Do024759.1 Do013933.1 Do003569.1 Do001993.1 Do000610.1 Do012072.1 Do021220.1 Do009301.1 Do026351.1 Do020745.1 Do007234.1 Do018704.1 Do004170.1 Do017168.1 Do003792.1 Do017736.1 Do006139.1 Do018057.1 Do008480.1 Do010141.1 Do010242.1 Do004483.1 Do013367.1
Do020656.1 Do026003.1 Do023812.1 Do015974.1 Do026689.1 Do016187.1 Do011438.1 Do015842.1 Do022836.1 Do022531.1 Do011536.1 Do022682.1 Do001901.1 Do007155.1 Do015348.1 Do004531.1 Do023328.1 Do020935.1 Do006269.1 Do000279.1 Do028072.1 Do026169.1 Do028835.1 Do026551.1 Do005633.1
Do027259.1 Do016633.1 Do028265.1 Do016982.1 Do009724.1 Do010863.1 Do014317.1 Do027422.1 Do002026.1 Do026036.1 Do020637.1 Do028680.1 Do026746.1 Do005520.1 Do024180.1 Do022221.1 Do029970.1 Do016555.1 Do025856.1 Do010438.1 Do014050.1 Do011397.1 Do020539.1 Do029849.1 Do024235.1
Do002688.1 Do007029.1 Do009418.1 Do006618.1 Do023008.1 Do017071.1 Do010063.1 Do016040.1 Do009247.1 Do021323.1 Do019691.1 Do015562.1 Do015190.1 Do000017.1 Do001276.1 Do007845.1 Do019797.1 Do028368.1 Do024428.1 Do017662.1 Do019500.1 Do023779.1 Do007450.1 Do012589.1 Do000609.1
Do029829.1 Do008598.1 Do016036.1 Do025387.1 Do013548.1 Do010457.1 Do018055.1 Do029199.1 Do029407.1 Do013753.1 Do009933.1 Do018835.1 Do027393.1 Do004729.1 Do008845.1 Do006107.1 Do029607.1 Do019553.1 Do008704.1 Do002485.1 Do008013.1 Do015661.1 Do003638.1 Do021474.1 Do004401.1
Do022116.1 Do022432.1 Do027467.1 Do018973.1 Do027983.1 Do012970.1 Do015166.1 Do024529.1 Do020616.1 Do024803.1 Do010478.1 Do012392.1 Do022242.1 Do022933.1 Do013063.1 Do001271.1 Do003800.1 Do003224.1 Do004446.1 Do020158.1 Do013188.1 Do000318.1 Do005525.1 Do008359.1 Do019502.1
Do028128.1 Do000507.1 Do004724.1 Do004975.1 Do015608.1 Do000439.1 Do002735.1 Do000314.1 Do001468.1 Do003235.1 Do016148.1 Do001585.1 Do015559.1 Do006659.1 Do009729.1 Do028449.1 Do012811.1 Do020450.1 Do006431.1 Do013322.1 Do015856.1 Do027310.1 Do009607.1 Do023379.1 Do007311.1
Do028619.1 Do006221.1 Do027435.1 Do010511.1 Do018233.1 Do008725.1 Do021124.1 Do026748.1 Do018066.1 Do015822.1 Do001028.1 Do011635.1 Do008781.1 Do023222.1 Do004511.1 Do020675.1 Do020031.1 Do023330.1 Do024868.1 Do012962.1 Do029640.1 Do019948.1 Do012554.1 Do011144.1 Do011608.1
Do024654.1 Do009281.1 Do010980.1 Do015618.1 Do015748.1 Do019761.1 Do015970.1 Do015151.1 Do026865.1 Do023731.1 Do002589.1 Do016107.1 Do016598.1 Do006159.1 Do001754.1 Do023497.1 Do005498.1 Do012593.1 Do016079.1 Do005245.1 Do020519.1 Do024460.1 Do011155.1 Do026405.1 Do026445.1
Do024559.1 Do001299.1 Do028363.1 Do003609.1 Do000594.1 Do001019.1 Do012902.1 Do003680.1 Do025194.1 Do004379.1 Do009783.1 Do016215.1 Do020440.1 Do004679.1 Do018106.1 Do027370.1 Do007285.1 Do004268.1 Do009794.1 Do009026.1 Do000565.1 Do009395.1 Do004283.1 Do013718.1 Do009714.1
Do003698.1 Do019198.1 Do020866.1 Do006428.1 Do023413.1 Do023626.1 Do021745.1 Do002038.1 Do002003.1 Do007245.1 Do029266.1 Do011102.1 Do001261.1 Do021881.1 Do012708.1 Do002980.1 Do021869.1 Do020755.1 Do009762.1 Do027134.1 Do015656.1 Do007188.1 Do009522.1 Do012838.1 Do001512.1
Do001310.1 Do028390.1 Do006280.1 Do020959.1 Do022502.1 Do024059.1 Do009325.1 Do018023.1 Do018429.1 Do009220.1 Do000981.1 Do026357.1 Do019437.1 Do013436.1 Do009461.1 Do007536.1 Do004983.1 Do020280.1 Do023596.1 Do012679.1 Do016173.1 Do008343.1 Do004525.1 Do000991.1 Do001400.1
Do027706.1 Do028863.1 Do013623.1 Do025727.1 Do019113.1 Do006812.1 Do017467.1 Do017853.1 Do022519.1 Do005617.1 Do023391.1 Do022899.1 Do007078.1 Do000396.1 Do025711.1 Do025636.1 Do002570.1 Do016538.1 Do002691.1 Do016058.1 Do004319.1 Do021348.1 Do013639.1 Do022628.1 Do017866.1
Do008668.1 Do020953.1 Do000814.1 Do004479.1 Do026753.1 Do020057.1 Do022528.1 Do025977.1 Do020709.1 Do006796.1 Do027114.1 Do012222.1 Do014270.1 Do012396.1 Do022501.1 Do012125.1 Do029873.1 Do014169.1 Do005674.1 Do007428.1 Do016461.1 Do016662.1 Do025908.1 Do022576.1 Do004202.1
Do005846.1 Do018290.1 Do021846.1 Do008147.1 Do027378.1 Do008258.1 Do008675.1 Do018672.1 Do021455.1 Do028624.1 Do002759.1 Do022321.1 Do008214.1 Do000853.1 Do011738.1 Do009458.1 Do009867.1 Do019046.1 Do025501.1 Do017171.1 Do024349.1 Do023640.1 Do006192.1 Do002614.1 Do008295.1
Do018754.1 Do002350.1 Do008443.1 Do007713.1 Do006532.1 Do027372.1 Do018781.1 Do002908.1 Do020880.1 Do026289.1 Do020262.1 Do024972.1 Do025035.1 Do022789.1 Do021787.1 Do011590.1 Do027275.1 Do004552.1 Do024227.1 Do019711.1 Do025367.1 Do007166.1 Do021622.1 Do029283.1 Do024595.1
Do026954.1 Do022735.1 Do011878.1 Do013794.1 Do026173.1 Do000625.1 Do024439.1 Do012661.1 Do023662.1 Do021491.1 Do009417.1 Do008183.1 Do006564.1 Do013795.1 Do018360.1 Do017524.1 Do024891.1 Do012557.1 Do003775.1 Do007881.1 Do003040.1 Do013687.1 Do020087.1 Do018969.1 Do000666.1
Do020544.1 Do020170.1 Do004966.1 Do020424.1 Do010815.1 Do022741.1 Do013462.1 Do003352.1 Do004047.1 Do018249.1 Do014590.1 Do010365.1 Do012623.1 Do016644.1 Do028416.1 Do025847.1 Do020749.1 Do026568.1 Do019481.1 Do014891.1 Do022237.1 Do021372.1 Do003639.1 Do001272.1 Do000875.1
Do023447.1 Do009289.1 Do013299.1 Do001205.1 Do012300.1 Do016623.1 Do000730.1 Do006336.1 Do030051.1 Do009373.1 Do006613.1 Do010360.1 Do016524.1 Do002648.1 Do010232.1 Do019221.1 Do020081.1 Do023327.1 Do020332.1 Do019810.1 Do025229.1 Do018933.1 Do025271.1 Do023644.1 Do000944.1
Do028614.1 Do013729.1 Do022222.1 Do000030.1 Do021703.1 Do004373.1 Do004067.1 Do003794.1 Do015197.1 Do018878.1 Do013826.1 Do007659.1 Do026935.1 Do022362.1 Do010053.1 Do013619.1 Do022076.1 Do009089.1 Do020258.1 Do013857.1 Do012861.1 Do029899.1 Do000359.1 Do016095.1 Do010497.1
Do006096.1 Do004250.1 Do028571.1 Do018242.1 Do009781.1 Do002863.1 Do022167.1 Do017973.1 Do022940.1 Do006828.1 Do025478.1 Do009258.1 Do026374.1 Do004581.1 Do010631.1 Do026869.1 Do021437.1 Do000499.1 Do013435.1 Do026492.1 Do020350.1 Do009970.1 Do029161.1 Do004682.1 Do004105.1
Do006255.1 Do006182.1 Do021023.1 Do008830.1 Do018157.1 Do015786.1 Do029433.1 Do001566.1 Do002373.1 Do010158.1 Do026519.1 Do029926.1 Do019779.1 Do022467.1 Do019940.1 Do022459.1 Do003374.1 Do008521.1 Do006233.1 Do013849.1 Do000574.1 Do010055.1 Do003718.1 Do020151.1 Do021684.1
Do018931.1 Do020933.1 Do021186.1 Do002385.1 Do019916.1 Do003814.1 Do011748.1 Do019831.1 Do029712.1 Do018137.1 Do005551.1 Do025572.1 Do022605.1 Do003161.1 Do012648.1 Do014652.1 Do017470.1 Do026001.1 Do025247.1 Do010290.1 Do020003.1 Do009433.1 Do013390.1 Do028146.1 Do024561.1
Do005664.1 Do020948.1 Do023329.1 Do003265.1 Do019802.1 Do002299.1 Do001150.1 Do019869.1 Do018464.1 Do025267.1 Do017923.1 Do008881.1 Do022391.1 Do018506.1 Do006316.1 Do016262.1 Do006745.1 Do027446.1 Do026804.1 Do009060.1 Do000906.1 Do014001.1 Do000406.1 Do018368.1 Do008813.1
Do024897.1 Do028724.1 Do025380.1 Do015746.1 Do007232.1 Do027628.1 Do005562.1 Do025162.1 Do004735.1 Do003260.1 Do000248.1 Do011362.1 Do003669.1 Do002098.1 Do022277.1 Do010804.1 Do017284.1 Do006791.1 Do017008.1 Do012408.1 Do012666.1 Do003425.1 Do002251.1 Do012052.1 Do006459.1
Do001441.1 Do005096.1 Do022016.1 Do008592.1 Do024218.1 Do025457.1 Do016718.1 Do005506.1 Do028705.1 Do013467.1 Do011410.1 Do028973.1 Do010659.1 Do020936.1 Do014032.1 Do010476.1 Do009650.1 Do000356.1 Do023823.1 Do008882.1 Do006845.1 Do023088.1 Do009765.1 Do003526.1 Do011183.1
Do013384.1 Do026765.1 Do025449.1 Do006011.1 Do027270.1 Do016605.1 Do025414.1 Do003978.1 Do005548.1 Do002949.1 Do006347.1 Do006010.1 Do028956.1 Do003790.1 Do009142.1 Do001742.1 Do004001.1 Do014637.1 Do014259.1 Do015040.1 Do011669.1 Do000235.1 Do015141.1 Do014269.1 Do022941.1
Do010132.1 Do016594.1 Do006640.1 Do018150.1 Do016714.1 Do002524.1 Do001223.1 Do011437.1 Do011067.1 Do023044.1 Do018261.1 Do010755.1 Do019050.1 Do003988.1 Do005049.1 Do026840.1 Do019843.1 Do021064.1 Do028140.1 Do027272.1 Do004693.1 Do004124.1 Do006486.1 Do007025.1 Do019483.1
Do003185.1 Do025085.1 Do005687.1 Do023741.1 Do008543.1 Do002782.1 Do026612.1 Do006814.1 Do008802.1 Do008375.1 Do002132.1 Do026565.1 Do013722.1 Do026054.1 Do015640.1 Do024475.1 Do000956.1 Do003325.1 Do006744.1 Do022655.1 Do007185.1 Do021068.1 Do010891.1 Do008448.1 Do013449.1
Do028087.1 Do013383.1 Do012020.1 Do005526.1 Do014521.1 Do006810.1 Do012083.1 Do010310.1 Do015741.1 Do018711.1 Do028633.1 Do000341.1 Do015645.1 Do015109.1 Do018093.1 Do006783.1 Do004980.1 Do023980.1 Do011565.1 Do007128.1 Do001991.1 Do015052.1 Do017618.1 Do004138.1 Do014941.1
Do024761.1 Do007612.1 Do026630.1 Do003801.1 Do013275.1 Do026527.1 Do013922.1 Do010624.1 Do009153.1 Do008980.1 Do028489.1 Do025779.1 Do019544.1 Do027043.1 Do013141.1 Do020910.1 Do013160.1 Do027744.1 Do009923.1 Do001856.1 Do018642.1 Do011564.1 Do000958.1 Do028100.1 Do006245.1
Do004099.1 Do000836.1 Do012796.1 Do022762.1 Do021907.1 Do012723.1 Do021367.1 Do024498.1 Do019708.1 Do022881.1 Do029089.1 Do019311.1 Do020379.1 Do019323.1 Do019986.1 Do004524.1 Do022152.1 Do006798.1 Do002335.1 Do010124.1 Do005861.1 Do004699.1 Do015560.1 Do003394.1 Do015977.1
Do025047.1 Do012485.1 Do021422.1 Do013381.1 Do002771.1 Do006986.1 Do013737.1 Do020573.1 Do005522.1 Do026080.1 Do001229.1 Do015792.1 Do019345.1 Do002621.1 Do027415.1 Do013043.1 Do010062.1 Do007662.1 Do009277.1 Do002805.1 Do008064.1 Do025749.1 Do015412.1 Do027449.1 Do013606.1
Do021075.1 Do026430.1 Do008472.1 Do013006.1 Do001617.1 Do010757.1 Do016752.1 Do010225.1 Do010990.1 Do021580.1 Do022087.1 Do000661.1 Do014374.1 Do001628.1 Do017327.1 Do012383.1 Do006194.1 Do017535.1 Do012487.1 Do027326.1 Do000441.1 Do025282.1 Do019280.1 Do024469.1 Do025723.1
Do002545.1 Do018262.1 Do003607.1 Do023168.1 Do027728.1 Do025551.1 Do027852.1 Do011453.1 Do016272.1 Do019217.1 Do018822.1 Do025685.1 Do012488.1 Do019704.1 Do029872.1 Do008645.1 Do026265.1 Do014889.1 Do006071.1 Do013612.1 Do003157.1 Do025207.1 Do018537.1 Do025741.1 Do008851.1
Do010237.1 Do008340.1 Do022732.1 Do016496.1 Do027696.1 Do011769.1 Do014372.1 Do009477.1 Do021833.1 Do022219.1 Do020671.1 Do025921.1 Do024095.1 Do022479.1 Do027258.1 Do020888.1 Do001902.1 Do015507.1 Do021965.1 Do019428.1 Do005248.1 Do027534.1 Do021236.1 Do010091.1 Do000032.1
Do027040.1 Do009641.1 Do018306.1 Do008817.1 Do002624.1 Do005995.1 Do007705.1 Do021286.1 Do005085.1 Do005009.1 Do010293.1 Do008859.1 Do011253.1 Do026638.1 Do019658.1 Do016009.1 Do017746.1 Do015420.1 Do011711.1 Do006789.1 Do018538.1 Do004473.1 Do005463.1 Do020689.1 Do025964.1
Do000228.1 Do027947.1 Do020339.1 Do003897.1 Do029811.1 Do028949.1 Do012095.1 Do007275.1 Do027430.1 Do021498.1 Do001332.1 Do028202.1 Do009821.1 Do017069.1 Do009643.1 Do005910.1 Do021783.1 Do024915.1 Do017197.1 Do012017.1 Do002574.1 Do009848.1 Do007933.1 Do000557.1 Do009920.1
Do006614.1 Do012830.1 Do005856.1 Do002943.1 Do024426.1 Do004210.1 Do006708.1 Do024176.1 Do011284.1 Do007968.1 Do028328.1 Do015170.1 Do011704.1 Do010669.1 Do022760.1 Do006887.1 Do025960.1 Do021692.1 Do011291.1 Do019382.1 Do006603.1 Do012413.1 Do000042.1 Do016464.1 Do023861.1
Do020608.1 Do007326.1 Do024512.1 Do009925.1 Do014558.1 Do009995.1 Do014172.1 Do028238.1 Do004407.1 Do012728.1 Do025232.1 Do001938.1 Do021208.1 Do014212.1 Do020268.1 Do021109.1 Do009580.1 Do025393.1 Do020610.1 Do025871.1 Do001447.1 Do028798.1 Do028503.1 Do012436.1 Do000669.1
Do016952.1 Do016959.1 Do030143.1 Do021959.1 Do029299.1 Do013636.1 Do024522.1 Do015358.1 Do029645.1 Do012042.1 Do004439.1 Do021608.1 Do013421.1 Do022112.1 Do018487.1 Do015407.1 Do019956.1 Do006353.1 Do029043.1 Do024937.1 Do025014.1 Do002367.1 Do022876.1 Do027607.1 Do016449.1
Do020804.1 Do026124.1 Do021299.1 Do005477.1 Do026836.1 Do003397.1 Do028353.1 Do029681.1 Do002377.1 Do015123.1 Do012124.1 Do023986.1 Do028142.1 Do005688.1 Do016346.1 Do002185.1 Do021896.1 Do012844.1 Do026553.1 Do028784.1 Do003449.1 Do025134.1 Do022909.1 Do009860.1 Do023566.1
Do011046.1 Do021647.1 Do004508.1 Do010338.1 Do005575.1 Do019650.1 Do010950.1 Do008187.1 Do014108.1 Do011692.1 Do006763.1 Do009105.1 Do014203.1 Do022160.1 Do003455.1 Do022482.1 Do020164.1 Do023852.1 Do025557.1 Do013305.1 Do012509.1 Do012333.1 Do001011.1 Do024474.1 Do026870.1
Do012270.1 Do003986.1 Do013658.1 Do010155.1 Do011630.1 Do015025.1 Do018007.1 Do009938.1 Do012527.1 Do004435.1 Do021997.1 Do020528.1 Do022886.1 Do020774.1 Do024099.1 Do000863.1 Do019769.1 Do015695.1 Do008803.1 Do000120.1 Do019580.1 Do009813.1 Do004894.1 Do008975.1 Do026315.1
Do029015.1 Do006790.1 Do001686.1 Do003282.1 Do025476.1 Do007918.1 Do004851.1 Do021432.1 Do027383.1 Do028832.1 Do003685.1 Do005416.1 Do012098.1 Do018528.1 Do015369.1 Do026371.1 Do028421.1 Do006908.1 Do025639.1 Do002891.1 Do027541.1 Do015502.1 Do008752.1 Do024267.1 Do014069.1
Do000351.1 Do013866.1 Do001174.1 Do008674.1 Do018752.1 Do025965.1 Do014502.1 Do022115.1 Do013655.1 Do002755.1 Do012697.1 Do008814.1 Do015506.1 Do015376.1 Do029193.1 Do012288.1 Do008561.1 Do025353.1 Do029981.1 Do002363.1 Do007086.1 Do009029.1 Do029107.1 Do002702.1 Do022727.1
Do003868.1 Do006326.1 Do016281.1 Do011003.1 Do015226.1 Do028726.1 Do004219.1 Do017788.1 Do011476.1 Do006041.1 Do021125.1 Do017235.1 Do010657.1 Do005602.1 Do012115.1 Do008965.1 Do019721.1 Do021569.1 Do003529.1 Do008942.1 Do028691.1 Do018193.1 Do016404.1 Do016469.1 Do005370.1
Do017967.1 Do010316.1 Do024875.1 Do001962.1 Do006594.1 Do014437.1 Do001761.1 Do030075.1 Do022034.1 Do027487.1 Do001969.1 Do028889.1 Do006590.1 Do007174.1 Do006439.1 Do001032.1 Do003222.1 Do022105.1 Do011676.1 Do008579.1 Do008414.1 Do006258.1 Do019541.1 Do003675.1 Do010580.1
Do016826.1 Do015738.1 Do004637.1 Do023897.1 Do007676.1 Do022363.1 Do013361.1 Do023622.1 Do028866.1 Do014066.1 Do016259.1 Do015105.1 Do001180.1 Do004370.1 Do002304.1 Do018212.1 Do027682.1 Do005213.1 Do016290.1 Do015727.1 Do023789.1 Do004658.1 Do029767.1 Do022598.1 Do020470.1
Do002603.1 Do000325.1 Do021868.1 Do029725.1 Do013727.1 Do027362.1 Do005319.1 Do003047.1 Do025872.1 Do001364.1 Do029418.1 Do025536.1 Do001524.1 Do014241.1 Do001957.1 Do015781.1 Do013840.1 Do027191.1 Do012609.1 Do000268.1 Do012525.1 Do025206.1 Do014981.1 Do022550.1 Do019639.1
Do014784.1 Do024494.1 Do008872.1 Do011776.1 Do017836.1 Do012869.1 Do012701.1 Do006399.1 Do004805.1 Do007699.1 Do024113.1 Do000983.1 Do019391.1 Do028887.1 Do026330.1 Do018054.1 Do001804.1 Do009119.1 Do016243.1 Do026902.1 Do009739.1 Do004730.1 Do025135.1 Do005871.1 Do028426.1
Do024030.1 Do009177.1 Do010399.1 Do020125.1 Do011151.1 Do008525.1 Do011603.1 Do013673.1 Do006563.1 Do021412.1 Do017665.1 Do010853.1 Do017889.1 Do001381.1 Do002958.1 Do001608.1 Do002427.1 Do019744.1 Do000384.1 Do003492.1 Do029541.1 Do020748.1 Do017753.1 Do015762.1 Do017506.1
Do004714.1 Do028794.1 Do011569.1 Do003101.1 Do006705.1 Do001583.1 Do025251.1 Do004754.1 Do021808.1 Do025063.1 Do003420.1 Do003539.1 Do021307.1 Do008501.1 Do012272.1 Do001861.1 Do017430.1 Do028763.1 Do009784.1 Do015224.1 Do026729.1 Do014696.1 Do010342.1 Do006885.1 Do021048.1
Do028888.1 Do006808.1 Do017400.1 Do019676.1 Do006129.1 Do010682.1 Do007592.1 Do025036.1 Do012934.1 Do009767.1 Do027139.1 Do010799.1 Do008066.1 Do026610.1 Do004159.1 Do026705.1 Do016002.1 Do005592.1 Do029452.1 Do019025.1 Do015864.1 Do022310.1 Do018373.1 Do026998.1 Do018561.1
Do020484.1 Do012778.1 Do024496.1 Do006598.1 Do004798.1 Do017157.1 Do029862.1 Do019031.1 Do018935.1 Do012731.1 Do012642.1 Do005728.1 Do004072.1 Do029335.1 Do021067.1 Do009803.1 Do004360.1 Do017404.1 Do009398.1 Do021715.1 Do019000.1 Do003452.1 Do012261.1 Do008848.1 Do007634.1
Do016231.1 Do015731.1 Do015085.1 Do025655.1 Do009077.1 Do004003.1 Do003894.1 Do016636.1 Do029500.1 Do007145.1 Do007535.1 Do013791.1 Do016150.1 Do004777.1 Do002404.1 Do014704.1 Do011204.1 Do016092.1 Do015918.1 Do022791.1 Do019884.1 Do019815.1 Do006264.1 Do029273.1 Do004487.1
Do012266.1 Do015554.1 Do020848.1 Do015514.1 Do004726.1 Do002606.1 Do015365.1 Do007469.1 Do007063.1 Do008215.1 Do024317.1 Do014405.1 Do006758.1 Do006683.1 Do016093.1 Do005087.1 Do008428.1 Do023059.1 Do012693.1 Do023666.1 Do008605.1 Do005291.1 Do017785.1 Do005236.1 Do003502.1
Do000160.1 Do008811.1 Do026113.1 Do004722.1 Do021158.1 Do003795.1 Do007254.1 Do015893.1 Do022196.1 Do029568.1 Do028461.1 Do021210.1 Do027757.1 Do012788.1 Do026759.1 Do018612.1 Do026120.1 Do016684.1 Do029284.1 Do008159.1 Do015312.1 Do021957.1 Do009259.1 Do012247.1 Do021861.1
Do008205.1 Do016289.1 Do017393.1 Do013650.1 Do027854.1 Do016234.1 Do001946.1 Do029605.1 Do017657.1 Do019389.1 Do005415.1 Do019426.1 Do019514.1 Do024865.1 Do016331.1 Do022036.1 Do004182.1 Do025010.1 Do003524.1 Do004732.1 Do003066.1 Do008454.1 Do004418.1 Do023659.1 Do017376.1
Do008719.1 Do007747.1 Do004009.1 Do019249.1 Do015319.1 Do017123.1 Do005461.1 Do012418.1 Do026328.1 Do005609.1 Do013598.1 Do019812.1 Do018964.1 Do013833.1 Do028896.1 Do026105.1 Do020324.1 Do002058.1 Do011708.1 Do006722.1 Do012628.1 Do008983.1 Do016847.1 Do006753.1 Do010735.1
Do007511.1 Do023400.1 Do002854.1 Do021179.1 Do010924.1 Do004802.1 Do026773.1 Do014324.1 Do027281.1 Do007716.1 Do013138.1 Do027298.1 Do003940.1 Do021313.1 Do022925.1 Do004173.1 Do026118.1 Do021219.1 Do016232.1 Do028364.1 Do011335.1 Do009770.1 Do018117.1 Do000954.1 Do014958.1
Do014717.1 Do001410.1 Do008777.1 Do024283.1 Do002668.1 Do028696.1 Do026024.1 Do015538.1 Do007197.1 Do004827.1 Do002383.1 Do009976.1 Do014826.1 Do002970.1 Do000276.1 Do022388.1 Do028199.1 Do008721.1 Do005478.1 Do007878.1 Do000740.1 Do027438.1 Do017291.1 Do012995.1 Do021346.1
Do012014.1 Do012147.1 Do010452.1 Do020756.1 Do012350.1 Do019033.1 Do018868.1 Do029585.1 Do016126.1 Do009954.1 Do000444.1 Do022950.1 Do010395.1 Do019458.1 Do020122.1 Do003812.1 Do001964.1 Do009631.1 Do010226.1 Do026581.1 Do030038.1 Do013033.1 Do027876.1 Do016012.1 Do004052.1
Do026279.1 Do026918.1 Do019316.1 Do010490.1 Do020929.1 Do011209.1 Do003558.1 Do020279.1 Do017460.1 Do013510.1 Do021742.1 Do011268.1 Do002831.1 Do015846.1 Do021003.1 Do010204.1 Do026991.1 Do009474.1 Do014349.1 Do014774.1 Do018881.1 Do023582.1 Do007715.1 Do010882.1 Do023542.1
Do019305.1 Do009965.1 Do002199.1 Do022259.1 Do009532.1 Do022162.1 Do026605.1 Do018029.1 Do010089.1 Do014730.1 Do012188.1 Do022260.1 Do012534.1 Do008520.1 Do004616.1 Do016882.1 Do016480.1 Do014331.1 Do000817.1 Do006064.1 Do016343.1 Do019891.1 Do022687.1 Do007630.1 Do023603.1
Do005279.1 Do017373.1 Do016468.1 Do016849.1 Do022200.1 Do018389.1 Do013931.1 Do009169.1 Do014934.1 Do000166.1 Do023915.1 Do022541.1 Do006776.1 Do001716.1 Do015561.1 Do001462.1 Do009454.1 Do001235.1 Do017066.1 Do021788.1 Do014595.1 Do009010.1 Do011337.1 Do029426.1 Do003948.1
Do023149.1 Do013091.1 Do008254.1 Do009118.1 Do016408.1 Do010545.1 Do010017.1 Do017812.1 Do009594.1 Do029702.1 Do002400.1 Do000344.1 Do018393.1 Do015797.1 Do002074.1 Do020934.1 Do020474.1 Do022569.1 Do020153.1 Do011494.1 Do016941.1 Do029973.1 Do025864.1 Do015401.1 Do015026.1
Do026546.1 Do000140.1 Do015263.1 Do007917.1 Do012832.1 Do015754.1 Do029614.1 Do001253.1 Do025754.1 Do012448.1 Do028513.1 Do016763.1 Do009094.1 Do000723.1 Do021877.1 Do003110.1 Do012825.1 Do005758.1 Do020293.1 Do008106.1 Do001717.1 Do012326.1 Do022263.1 Do022397.1 Do025098.1
Do027083.1 Do027561.1 Do003560.1 Do017712.1 Do011881.1 Do025619.1 Do011751.1 Do025564.1 Do021265.1 Do000202.1 Do006517.1 Do004277.1 Do013110.1 Do018618.1 Do009621.1 Do014474.1 Do028677.1 Do026791.1 Do009404.1 Do023407.1 Do007567.1 Do000127.1 Do012668.1 Do008469.1 Do006997.1
Do009753.1 Do020309.1 Do020518.1 Do019853.1 Do017635.1 Do029831.1 Do012859.1 Do001064.1 Do022346.1 Do021573.1 Do001738.1 Do017691.1 Do012678.1 Do022178.1 Do017203.1 Do021161.1 Do018748.1 Do003721.1 Do028267.1 Do004029.1 Do014149.1 Do015979.1 Do021380.1 Do001353.1 Do003776.1
Do002060.1 Do025054.1 Do013851.1 Do005554.1 Do012748.1 Do023312.1 Do004148.1 Do019007.1 Do007417.1 Do013517.1 Do016047.1 Do018139.1 Do002112.1 Do017522.1 Do026673.1 Do017873.1 Do012656.1 Do025016.1 Do000580.1 Do018197.1 Do026174.1 Do029133.1 Do023486.1 Do029591.1 Do013166.1
Do008459.1 Do013742.1 Do027923.1 Do002719.1 Do023657.1 Do018005.1 Do006695.1 Do022712.1 Do001563.1 Do023099.1 Do004289.1 Do010596.1 Do007110.1 Do008923.1 Do027774.1 Do030035.1 Do022615.1 Do022858.1 Do014395.1 Do006477.1 Do021629.1 Do005723.1 Do003411.1 Do015168.1 Do010518.1
Do005411.1 Do000912.1 Do006482.1 Do014475.1 Do016455.1 Do002903.1 Do027266.1 Do029626.1 Do010472.1 Do024846.1 Do016968.1 Do024565.1 Do016390.1 Do013432.1 Do013909.1 Do017803.1 Do013324.1 Do006806.1 Do020380.1 Do015275.1 Do004589.1 Do026159.1 Do029034.1 Do013198.1 Do007388.1
Do003977.1 Do028375.1 Do027995.1 Do003143.1 Do001810.1 Do012683.1 Do005482.1 Do017566.1 Do008317.1 Do014097.1 Do011540.1 Do004746.1 Do013506.1 Do019493.1 Do019096.1 Do008524.1 Do002027.1 Do028313.1 Do006749.1 Do004271.1 Do019303.1 Do019980.1 Do018773.1 Do024118.1 Do015277.1
Do013624.1 Do011023.1 Do011663.1 Do012343.1 Do002123.1 Do009833.1 Do021462.1 Do012624.1 Do020118.1 Do002167.1 Do005841.1 Do008176.1 Do018042.1 Do013982.1 Do021744.1 Do005755.1 Do018882.1 Do011482.1 Do014946.1 Do006205.1 Do019494.1 Do004415.1 Do007354.1 Do019315.1 Do011095.1
Do024364.1 Do004261.1 Do019908.1 Do026026.1 Do029732.1 Do001979.1 Do025121.1 Do024550.1 Do027710.1 Do015405.1 Do003436.1 Do008613.1 Do003341.1 Do015487.1 Do014393.1 Do025608.1 Do003910.1 Do019625.1 Do007360.1 Do005065.1 Do003671.1 Do028011.1 Do022266.1 Do029511.1 Do027410.1
Do000803.1 Do027046.1 Do017273.1 Do014825.1 Do015937.1 Do008138.1 Do028567.1 Do005754.1 Do028074.1 Do029781.1 Do018678.1 Do017874.1 Do003245.1 Do025310.1 Do000765.1 Do012087.1 Do005912.1 Do002469.1 Do017023.1 Do003837.1 Do005364.1 Do026644.1 Do028559.1 Do017644.1 Do008586.1
Do027773.1 Do028412.1 Do017093.1 Do012691.1 Do008748.1 Do005747.1 Do023627.1 Do030059.1 Do016042.1 Do007894.1 Do009915.1 Do007978.1 Do003002.1 Do001181.1 Do003312.1 Do007048.1 Do002416.1 Do012255.1 Do020593.1 Do012561.1 Do022102.1 Do010803.1 Do011196.1 Do006303.1 Do026646.1
